Hydrogen sulfide biosynthesis in Sphingomonas ginsenosidivorax

Class: Sulfur metabolism. Proteins placed by automatic annotation (unreviewed entries).

Sub-pathway: sulfite from sulfate
Step 1 of 3: sulfate adenylyltransferase (EC 2.7.7.4). Genes: cysD (FSB78_04190, A0A5C6UDX9), cysD (FSB78_07075, A0A5C6UF94)
  sulfate + ATP + H(+) = adenosine 5'-phosphosulfate + diphosphate [RHEA:18133]
Step 1 of 3: sulfate adenylyltransferase (EC 2.7.7.4); adenylyl-sulfate kinase (EC 2.7.1.25). Genes: cysN (FSB78_04185, A0A5C6UC63), cysN (FSB78_07080, A0A5C6UF12)
  sulfate + ATP + H(+) = adenosine 5'-phosphosulfate + diphosphate [RHEA:18133]
  adenosine 5'-phosphosulfate + ATP = 3'-phosphoadenylyl sulfate + ADP + H(+) [RHEA:24152]
